Pathway: Mannose type O-glycan biosynthesis - Onthophagus taurus (bull-headed dung beetle)
KEGG pathway otu00515
Organism: Onthophagus taurus (bull-headed dung beetle) (Eukaryotes > Animals > Insects > Coleoptera)
Derived from the reference map by orthology, which does not show that the pathway is active here.
Class: Metabolism > Glycan biosynthesis and metabolism

Reactions
- Dolichyl phosphate D-mannose + [Protein]-L-serine => (Man)1 (Ser/Thr)1. Dolichyl phosphate D-mannose + [Protein]-L-serine <=> Dolichyl phosphate + G13027 (R07620, EC 2.4.1.109). Catalysed by dolichyl-phosphate-mannose-protein mannosyltransferase: twisted (111414673), rt (111415037).
- (GalNAc)1 (GlcNAc)1 (Man)1 (Rib-ol)1 (P)2 (Ser/Thr)1 => (GalNAc)1 (GlcNAc)1 (Man)1 (Rib-ol)2 (P)3 (Ser/Thr)1. G13093 + CDP-ribitol <=> G13094 + CMP (R12295, EC 2.7.8.-). Catalysed by fukutin-related protein: 111416784.
- (GalNAc)1 (GlcNAc)1 (Man)1 (Rib-ol)2 (Xyl)1 (P)3 (Ser/Thr)1 => (GalNAc)1 (GlcA)1 (GlcNAc)1 (Man)1 (Rib-ol)2 (Xyl)1 (P)3 (Ser/Thr)1. G13095 + UDP-D-glucuronate <=> G13096 + UDP (R12296, EC 2.4.1.-). Catalysed by beta-1,4-glucuronyltransferase 1: 111428471.
- (GalNAc)1 (GlcA)1 (GlcNAc)1 (Man)1 (Rib-ol)2 (Xyl)1 (P)3 (Ser/Thr)1 => (GalNAc)1 (GlcA)1 (GlcNAc)1 (Man)1 (Rib-ol)2 (Xyl)2 (P)3 (Ser/Thr)1. G13096 + UDP-D-xylose <=> G13097 + UDP (R12297, EC 2.4.2.-). Catalysed by glycosyltransferase-like protein LARGE: 111418096.
- (GalNAc)1 (GlcA)1 (GlcNAc)1 (Man)1 (Rib-ol)2 (Xyl)2 (P)3 (Ser/Thr)1 => (GalNAc)1 (GlcA)2 (GlcNAc)1 (Man)1 (Rib-ol)2 (Xyl)2 (P)3 (Ser/Thr)1. G13097 + UDP-D-glucuronate <=> G13098 + UDP (R12298, EC 2.4.1.-). Catalysed by glycosyltransferase-like protein LARGE: 111418096.
